DTDP-L-rhamnose biosynthesis in Schaalia odontolytica

Class: Carbohydrate biosynthesis. Proteins placed by automatic annotation (unreviewed entries).

Other members. Genes: APY09_00110 (A0A0V8RXM0), rfbC (NCTC9935_01193, A0A2X0U5X6)
